# Protein homeostasis > ubiquitin-proteasome system > ubiquitin-fold protein conjugation > Cullin-based ubiquitylation complexes > CUL4-DDB1 E3 ubiquitin ligase complexes > COP10-DET1 module > regulator component DET1

Organism: Actinidia chinensis
Source: MapMan bin assignment (PLAZA 5.0)

Genes assigned to this bin (1):
- Actinidia07537

Identifier: 19.2.2.8.3.3.2
Parent bin: Protein homeostasis > ubiquitin-proteasome system > ubiquitin-fold protein conjugation > Cullin-based ubiquitylation complexes > CUL4-DDB1 E3 ubiquitin ligase complexes > COP10-DET1 module
